# Chlamydia trachomatis BQ06_L04117_J_p225

Carbohydrate-active enzymes of this genome, by CAZy family (locus or protein name [GenBank protein]).
Taxonomy ID: 813
Lineage: cellular organisms; Bacteria; Pseudomonadati; PVC group; Chlamydiota; Chlamydiia; Chlamydiales; Chlamydiaceae; Chlamydia/Chlamydophila group; Chlamydia
Glycoside Hydrolases (GH) in 4 proteins; GlycosylTransferases (GT) in 7 proteins; Carbohydrate Esterases (CE) in 1 proteins; Carbohydrate-Binding Modules (CBM) in 4 proteins

GH77
  ABCX20_00460 [XBB62941.1]
GH171
  ABCX20_03255 [XBB62584.1]
GT5
  ABCX20_04325 (GlgA) [XBB62779.1]
GT19
  ABCX20_02195 (LpxB) [XBB63251.1]
GT28
  ABCX20_04135 (MurG) [XBB62742.1]
GT30
  ABCX20_01100 (WaaA) [XBB63050.1]
GT35
  ABCX20_01315 [XBB63090.1]
GT119
  ABCX20_03910 [XBB62705.1]
  ABCX20_04130 (FtsW) [XBB62741.1]
CE11
  ABCX20_02880 (LpxC) [XBB62517.1]
CBM48+GH13
  ABCX20_00230 [XBB62899.1]
  ABCX20_04710 (GlgB) [XBB62849.1]
CBM50
  ABCX20_03230 [XBB62580.1]
CBM50+CBM50
  ABCX20_04125 [XBB62740.1]